IMP biosynthesis via salvage pathway in Acanthochromis polyacanthus

Class: Purine metabolism. Proteins placed by automatic annotation (unreviewed entries).

Sub-pathway: IMP from AMP
Step 1 of 1: AMP deaminase (EC 3.5.4.6). Genes: ENSAPOG00000001455.1 (A0A3Q1EAM2), ENSAPOG00000002862.1 (A0A3Q1EE55), ENSAPOG00000016325.1 (A0A3Q1FCA6), ENSAPOG00000014670.1 (A0A3Q1HLJ7)
  AMP + H2O + H(+) = IMP + NH4(+) [RHEA:14777]

Sub-pathway: IMP from hypoxanthine
Step 1 of 1: hypoxanthine phosphoribosyltransferase (EC 2.4.2.8). Genes: ENSAPOG00000013856.1 (A0A3Q1F4W8), ENSAPOG00000021972.1 (A0A3Q1FN88)
  IMP + diphosphate = hypoxanthine + 5-phospho-alpha-D-ribose 1-diphosphate [RHEA:17973]
Step 1 of 1: hypoxanthine phosphoribosyltransferase (EC 2.4.2.8). Genes: ENSAPOG00000024311.1 (A0A3Q1GU89)
  IMP + diphosphate = hypoxanthine + 5-phospho-alpha-D-ribose 1-diphosphate [RHEA:17973]
  GMP + diphosphate = guanine + 5-phospho-alpha-D-ribose 1-diphosphate [RHEA:25424]
Step 1 of 1: hypoxanthine phosphoribosyltransferase (EC 2.4.2.8). Genes: ENSAPOG00000024311.1 (A0A3Q1GVG1), ENSAPOG00000022523.1 (A0A3Q1I231)
  GMP + diphosphate = guanine + 5-phospho-alpha-D-ribose 1-diphosphate [RHEA:25424]
  IMP + diphosphate = hypoxanthine + 5-phospho-alpha-D-ribose 1-diphosphate [RHEA:17973]

Not placed at a step:
Other members. Genes: ENSAPOG00000014632.1 (A0A3Q1F2V5)
